MapMan bin: DNA damage response > nucleotide excision repair (NER) > transcription-coupled nucleotide excision repair (TC-NER) > DNA repair protein (CSA)
Species: Arabidopsis thaliana
Database: MapMan bin assignment (PLAZA 5.0)
Identifier: 14.6.2.1
Parent bin: DNA damage response > nucleotide excision repair (NER) > transcription-coupled nucleotide excision repair (TC-NER)

Genes assigned to this bin (2):
- AT1G19750 (Transducin/WD40 repeat-like superfamily protein)
- ATCSA-1 (Transducin/WD40 repeat-like superfamily protein)
